Transport, Outer Membrane in Kosmotoga pacifica SLHLJ1
Subsystem of EMBL GEMs Kosmotoga pacifica SLHLJ1, a genome-scale metabolic model of Kosmotoga pacifica SLHLJ1. It holds 5 reactions.
The model file names no subsystems; reactions are grouped by the subsystem or pathway that their identifiers have in BiGG, VMH, KEGG or MetaCyc, so a group may be only a fragment of its pathway.

1. Ketogluconate transport via diffusion  extracellular to periplasm
   2-Dehydro-D-gluconate [extracellular space] <=> 2-Dehydro-D-gluconate [periplasm]

2. 2-oxobutanoate transport via diffusion (extracellular to periplasm)
   2-Oxobutanoate [extracellular space] <=> 2-Oxobutanoate [periplasm]

3. 3-methylbutanoic acid transport via diffusion (extracellular to periplasm)
   3-Methylbutanoic acid [extracellular space] <=> 3-Methylbutanoic acid [periplasm]

4. 4-Hydroxybenzoate transport (extracellular)
   4-Hydroxybenzoate [extracellular space] <=> 4-Hydroxybenzoate [periplasm]

5. Catechol transport via diffusion  extracellular to periplasm
   Catechol [extracellular space] <=> Catechol [periplasm]